Pathway: Ubiquinone and other terpenoid-quinone biosynthesis - Geosporobacter ferrireducens
KEGG pathway gfe00130
Organism: Geosporobacter ferrireducens (Prokaryotes > Bacteria > Clostridia > Geosporobacter)
Derived from the reference map by orthology, which does not show that the pathway is active here.
Class: Metabolism > Metabolism of cofactors and vitamins

Ubiquinone (UQ), also called coenzyme Q, and plastoquinone (PQ) are electron carriers in oxidative phosphorylation and photosynthesis, respectively. The quinoid nucleus of ubiquinone is derived from the shikimate pathway; 4-hydroxybenzoate is directly formed from chorismate in bacteria, while it can be formed from either chorismate or tyrosine in yeast. The following biosynthesis of terpenoid moiety involves reactions of prenylation, decarboxylation, and three hydroxylations alternating with three methylations. The order of these reactions are somewhat different between bacteria and yeast. Phylloquinone (vitamin K1), menaquinone (vitamin K2), and tocopherol (vitamin E) are fat-soluble vitamins. Phylloquinone is a compound present in all photosynthetic plants serving as a cofactor for photosystem I-mediated electron transport. Menaquinone is an obligatory component of the electron-transfer pathway in bacteria.

## Reactions
(1R,6R)-6-Hydroxy-2-succinylcyclohexa-2,4-diene-1-carboxylate => 2-Succinylbenzoate. 2-Succinylbenzoate + H2O <=> (1R,6R)-6-Hydroxy-2-succinylcyclohexa-2,4-diene-1-carboxylate (R04031, EC 4.2.1.113). Catalysed by o-succinylbenzoate synthase: Gferi_22525, Gferi_22530.
4-Hydroxybenzoate + all-trans-Polyprenyl diphosphate => 4-Hydroxy-3-polyprenylbenzoate. all-trans-Polyprenyl diphosphate + 4-Hydroxybenzoate <=> 4-Hydroxy-3-polyprenylbenzoate + Diphosphate (R05000, EC 2.5.1.39). Catalysed by 4-hydroxybenzoate polyprenyltransferase: Gferi_08560.
4-Hydroxy-3-polyprenylbenzoate => 2-Polyprenylphenol. 2-Polyprenylphenol + CO2 <=> 4-Hydroxy-3-polyprenylbenzoate (R04985, EC 4.1.1.98). Catalysed by 4-hydroxy-3-polyprenylbenzoate decarboxylase: Gferi_14615; flavin prenyltransferase: Gferi_08565, Gferi_22375.
Phylloquinone => Phylloquinol. Phylloquinone + NADH + H+ <=> Phylloquinol + NAD+ (R03816, EC 1.6.5.2). Catalysed by NAD(P)H dehydrogenase (quinone): Gferi_25095.
Menaquinone => Menaquinol. Menaquinone + H+ + NADH <=> Menaquinol + NAD+ (R02964, EC 1.6.5.2). Catalysed by NAD(P)H dehydrogenase (quinone): Gferi_25095.

## Compounds on the reference map, across all species
L-Tyrosine; 4-Hydroxybenzoate; p-Coumaroyl-CoA; Chorismate; Geranyl diphosphate; Geranylgeranyl diphosphate; Ubiquinol; trans-Cinnamate; Homogentisate; 4-Coumarate; Menaquinone; Isochorismate; 3-(4-Hydroxyphenyl)pyruvate; Phylloquinone; alpha-Tocopherol; gamma-Tocopherol; 2-Succinylbenzoate; 4-Hydroxybenzoyl-CoA; 2-Succinylbenzoyl-CoA; Phylloquinol; 1,4-Dihydroxy-2-naphthoate; (R)-3-(4-Hydroxyphenyl)lactate; 4-(beta-D-Glucosyloxy)benzoate; all-trans-Nonaprenyl diphosphate; Phytyl diphosphate; 2-Polyprenylphenol; (1R,6R)-6-Hydroxy-2-succinylcyclohexa-2,4-diene-1-carboxylate; Menaquinol; all-trans-Polyprenyl diphosphate; 4-Hydroxy-3-polyprenylbenzoate; Vitamin K1 epoxide; Spirodilactone; Geranylhydroquinone; 2-Phytyl-1,4-naphthoquinone; delta-Tocopherol; beta-Tocopherol; alpha-Tocotrienol; beta-Tocotrienol; gamma-Tocotrienol; delta-Tocotrienol; 1,4-Dihydroxy-2-naphthoyl-CoA; 2-Methyl-6-phytylquinol; 2,3-Dimethyl-5-phytylquinol; 2-Succinyl-5-enolpyruvyl-6-hydroxy-3-cyclohexene-1-carboxylate; Plastoquinol-9; Futalosine; Dehypoxanthine futalosine; Cyclic dehypoxanthine futalosine; 1,4-Dihydroxy-6-naphthoate; Shikonin; 2-Polyprenyl-6-hydroxyphenol; 2-Polyprenyl-6-methoxyphenol; 3,4-Dihydroxy-5-polyprenylbenzoate; 3-Methoxy-4-hydroxy-5-polyprenylbenzoate; 2-Methyl-6-solanyl-1,4-benzoquinol; Geranyl-hydroxybenzoate; 3''-Hydroxy-geranylhydroquinone; Deoxyshikonin; Dihydroechinofuran; Dihydroshikonofuran; Demethylmenaquinol; 2-Methoxy-6-all-trans-polyprenyl-1,4-benzoquinol; 5-Methoxy-2-methyl-3-(all-trans-polyprenyl)benzene-1,4-diol; 2,3-Epoxymenaquinone; 6-Geranylgeranyl-2-methylbenzene-1,4-diol; 6-Geranylgeranyl-2,3-dimethylbenzene-1,4-diol; 3-[(1-Carboxyvinyl)oxy]benzoate; 6-Amino-6-deoxyfutalosine; Demethylphylloquinol; 3-Demethylubiquinol; 2-Carboxy-1,4-naphthoquinone

## Related pathways
Oxidative phosphorylation; Phenylalanine, tyrosine and tryptophan biosynthesis; Terpenoid backbone biosynthesis
